Isopentenyl diphosphate biosynthesis via DXP pathway in Egibacter rhizosphaerae

Class: Isoprenoid biosynthesis. Proteins placed by automatic annotation (unreviewed entries).

Sub-pathway: isopentenyl diphosphate from 1-deoxy-D-xylulose 5-phosphate
Step 1 of 6: 1-deoxy-D-xylulose-5-phosphate reductoisomerase (EC 1.1.1.267). Genes: dxr (ER308_04945, A0A411YCH5)
  2-C-methyl-D-erythritol 4-phosphate + NADP(+) = 1-deoxy-D-xylulose 5-phosphate + NADPH + H(+) [RHEA:13717]
Step 3 of 6: 4-(cytidine 5'-diphospho)-2-C-methyl-D-erythritol kinase (EC 2.7.1.148). Genes: ispE (ER308_17025, A0A411YJ56)
  4-CDP-2-C-methyl-D-erythritol + ATP = 4-CDP-2-C-methyl-D-erythritol 2-phosphate + ADP + H(+) [RHEA:18437]
Step 4 of 6: 2-C-methyl-D-erythritol 2,4-cyclodiphosphate synthase (EC 4.6.1.12). Genes: ispF (ER308_06685, A0A411YDJ5)
  4-CDP-2-C-methyl-D-erythritol 2-phosphate = 2-C-methyl-D-erythritol 2,4-cyclic diphosphate + CMP [RHEA:23864]
Step 5 of 6: (E)-4-hydroxy-3-methylbut-2-enyl-diphosphate synthase (flavodoxin) (EC 1.17.7.3). Genes: ispG (ER308_04935, A0A411YCI6)
  (2E)-4-hydroxy-3-methylbut-2-enyl diphosphate + oxidized [flavodoxin] + H2O + 2 H(+) = 2-C-methyl-D-erythritol 2,4-cyclic diphosphate + reduced [flavodoxin] [RHEA:43604]
Step 6 of 6: 4-hydroxy-3-methylbut-2-enyl diphosphate reductase (EC 1.17.7.4). Genes: ispH (ER308_17400, A0A411YLM3)
  dimethylallyl diphosphate + 2 oxidized [2Fe-2S]-[ferredoxin] + H2O = (2E)-4-hydroxy-3-methylbut-2-enyl diphosphate + 2 reduced [2Fe-2S]-[ferredoxin] + 2 H(+) [RHEA:24825]
  isopentenyl diphosphate + 2 oxidized [2Fe-2S]-[ferredoxin] + H2O = (2E)-4-hydroxy-3-methylbut-2-enyl diphosphate + 2 reduced [2Fe-2S]-[ferredoxin] + 2 H(+) [RHEA:24488]
